Nitrate reduction (assimilation) in Neoaquamicrobium microcysteis

Class: Nitrogen metabolism. Proteins placed by automatic annotation (unreviewed entries).

Other members. Genes: FY036_02360 (A0A5D4H7Q2)
